Lipoprotein biosynthesis (diacylglyceryl transfer) in Rhodomicrobium udaipurense

Class: Protein modification. Proteins placed by automatic annotation (unreviewed entries).

Member: phosphatidylglycerol--prolipoprotein diacylglyceryl transferase (EC 2.5.1.145). Genes: lgt (JDN41_07595, A0A8I1KLI0)
  L-cysteinyl-[prolipoprotein] + a 1,2-diacyl-sn-glycero-3-phospho-(1'-sn-glycerol) = an S-1,2-diacyl-sn-glyceryl-L-cysteinyl-[prolipoprotein] + sn-glycerol 1-phosphate + H(+) [RHEA:56712]
